# Terpenoid backbone biosynthesis - Lactococcus taiwanensis
KEGG pathway lti00900
Organism: Lactococcus taiwanensis (Prokaryotes > Bacteria > Bacilli > Lactococcus)
The steps and any description are KEGG's general ones. This genome's genes are matched to them by orthology.
Class: Metabolism > Metabolism of terpenoids and polyketides

## C10-C20 isoprenoid biosynthesis, bacteria (module M00364, complete in this genome)
Step 1: Dimethylallyl diphosphate + Isopentenyl diphosphate => Geranyl diphosphate. Dimethylallyl diphosphate + Isopentenyl diphosphate <=> Diphosphate + Geranyl diphosphate (R01658, EC 2.5.1.1). Catalysed by geranylgeranyl diphosphate synthase, type II: JW886_04620.
Step 2: Geranyl diphosphate + Isopentenyl diphosphate => trans,trans-Farnesyl diphosphate. Geranyl diphosphate + Isopentenyl diphosphate <=> Diphosphate + trans,trans-Farnesyl diphosphate (R02003, EC 2.5.1.10). Catalysed by geranylgeranyl diphosphate synthase, type II: JW886_04620.
Step 3: trans,trans-Farnesyl diphosphate + Isopentenyl diphosphate => Geranylgeranyl diphosphate. trans,trans-Farnesyl diphosphate + Isopentenyl diphosphate <=> Diphosphate + Geranylgeranyl diphosphate (R02061, EC 2.5.1.29). Catalysed by geranylgeranyl diphosphate synthase, type II: JW886_04620.

## C5 isoprenoid biosynthesis, mevalonate pathway (module M00095, partly present)
Step 1: Acetyl-CoA <=> Acetoacetyl-CoA. 2 Acetyl-CoA <=> CoA + Acetoacetyl-CoA (R00238, EC 2.3.1.9). Catalysed by acetyl-CoA C-acetyltransferase: JW886_07120.
Step 2: Acetoacetyl-CoA + Acetyl-CoA => (S)-3-Hydroxy-3-methylglutaryl-CoA. (S)-3-Hydroxy-3-methylglutaryl-CoA + CoA <=> Acetyl-CoA + H2O + Acetoacetyl-CoA (R01978, EC 2.3.3.10). Catalysed by hydroxymethylglutaryl-CoA synthase: JW886_07125.
Step 3: (S)-3-Hydroxy-3-methylglutaryl-CoA => (R)-Mevalonate. Reaction R02082. No gene is listed for this step.
Step 4: (R)-Mevalonate => (R)-5-Phosphomevalonate. ATP + (R)-Mevalonate <=> ADP + (R)-5-Phosphomevalonate (R02245, EC 2.7.1.36). Catalysed by mevalonate kinase: mvk (JW886_02925).
Step 5: (R)-5-Phosphomevalonate => (R)-5-Diphosphomevalonate. ATP + (R)-5-Phosphomevalonate <=> ADP + (R)-5-Diphosphomevalonate (R03245, EC 2.7.4.2). Catalysed by phosphomevalonate kinase: JW886_02935.
Step 6: (R)-5-Diphosphomevalonate => Isopentenyl diphosphate. ATP + (R)-5-Diphosphomevalonate <=> ADP + Orthophosphate + Isopentenyl diphosphate + CO2 (R01121, EC 4.1.1.33). Catalysed by diphosphomevalonate decarboxylase: mvaD (JW886_02930).
Step 7: Isopentenyl diphosphate <=> Dimethylallyl diphosphate (R01123, EC 5.3.3.2). Catalysed by isopentenyl-diphosphate Delta-isomerase: JW886_02940.

## Further reactions
* (S)-3-Hydroxy-3-methylglutaryl-CoA <=> (R)-Mevalonate. (R)-Mevalonate + CoA + 2 NAD+ <=> (S)-3-Hydroxy-3-methylglutaryl-CoA + 2 NADH + 2 H+ (R02081, EC 1.1.1.88). Catalysed by hydroxymethylglutaryl-CoA reductase: JW886_07115.
* D-Glyceraldehyde 3-phosphate + Pyruvate <=> 1-Deoxy-D-xylulose 5-phosphate. Pyruvate + D-Glyceraldehyde 3-phosphate <=> 1-Deoxy-D-xylulose 5-phosphate + CO2 (R05636, EC 2.2.1.7). Catalysed by 1-deoxy-D-xylulose-5-phosphate synthase: JW886_07960.
* trans,trans-Farnesyl diphosphate => di-trans,poly-cis-Undecaprenyl diphosphate. trans,trans-Farnesyl diphosphate + 8 Isopentenyl diphosphate <=> di-trans,poly-cis-Undecaprenyl diphosphate + 8 Diphosphate (R06447, EC 2.5.1.31). Catalysed by undecaprenyl diphosphate synthase: JW886_00390.

## Modules complete in this genome
* C10-C20 isoprenoid biosynthesis, bacteria (M00364)
